Organism: Acanthisitta chloris. Proteins placed by automatic annotation (unreviewed entries).

Sub-pathway: acetoacetate from (S)-3-hydroxy-3-methylglutaryl-CoA
Step 1 of 1: hydroxymethylglutaryl-CoA lyase (EC 4.1.3.4). Genes: N310_08241 (A0A091MIV1)
  (3S)-3-hydroxy-3-methylglutaryl-CoA = acetoacetate + acetyl-CoA [RHEA:24404]

Pathway: (S)-3-hydroxy-3-methylglutaryl-CoA degradation (metabolic intermediate metabolism) in Acanthisitta chloris.
